# OB01G21830 targets

Organism: Oryza brachyantha
Source: PlantRegMap
Method: promoter scan with the factor's binding motif, no further support

Genes with the motif in their promoter (309):
OB04G33040, OB01G37050, OB06G13720, OB01G54110, OB10G19010, OB03G23870, OB04G22280, OB03G40660, OB03G41170, OB0051G10020, OB08G22500, OB01G49140, OB04G26080, OB0103G10010, OB07G30960, OB02G44940, OB10G20500, OB11G23200, EPlOBRG00000002067, OB06G13850, OB05G12950, OB08G19940, OB03G42910, OB08G22520, OB11G21450,
OB10G24390, OB03G38010, OB03G43440, OB02G21870, OB06G13410, OB08G26320, OB03G35810, EPlOBRG00000001595, OB02G39960, OB03G14450, OB09G17870, OB09G22230, OB02G28280, OB12G25230, OB09G15640, OB05G28110, OB10G17030, OB11G24780, OB06G17560, OB05G21840, OB04G13930, OB04G32220, OB01G14600, OB07G30640, OB06G12300,
OB10G25930, OB07G15760, RBCS, OB03G29470, OB09G26310, OB07G15550, EPlOBRG00000000625, OB07G12430, OB05G28600, OB03G18630, OB03G46760, OB07G30340, EPlOBRG00000001212, OB03G26170, OB03G23270, OB02G45470, OB06G25540, OB02G22530, OB11G10660, OB02G22520, OB05G33740, OB11G15340, OB02G13440, OB03G14790, OB03G33170,
OB06G19140, EPlOBRG00000001860, OB12G21150, OB02G24750, OB06G22460, OB02G21350, OB10G15250, OB07G12150, OB12G13770, OB09G24310, OB01G37840, OB02G38250, OB05G11220, OB03G22230, OB11G14060, OB03G44160, OB05G29610, OB03G38280, OB02G29890, OB01G25470, OB08G23750, OB10G24260, OB09G27050, OB07G11840, OB06G22420,
OB10G21970, OB12G12150, OB06G17350, OB02G12950, OB11G12780, OB01G26860, OB08G11950, OB09G21700, OB09G27080, OB05G22220, OB02G36200, OB0131G10050, OB09G21710, OB11G12420, OB10G26910, OB08G19820, OB08G18310, OB11G24130, OB02G15380, OB05G28530, OB02G44030, OB06G23520, OB07G13790, OB06G27570, OB01G14160,
OB04G28400, OB01G51200, OB08G18330, EPlOBRG00000000725, OB11G14130, OB02G16890, OB05G28850, OB02G29330, OB10G19590, OB05G17250, OB06G15590, OB04G14400, OB03G44200, OB01G27030, OB01G53260, OB01G28010, OB05G31400, OB01G25450, OB07G12580, OB07G16130, OB08G28970, OB09G19780, OB07G30240, OB03G44460, OB05G15260,
OB07G28870, OB08G11190, OB01G51190, OB08G14400, OB02G27920, OB02G45100, OB08G24770, OB08G30790, OB03G36840, OB07G19280, OB12G11300, OB02G34060, OB06G17160, OB04G29710, OB08G28530, OB12G17850, OB06G33120, OB01G39800, OB03G39580, OB12G17260, OB09G23990, EPlOBRG00000000289, OB10G25250, OB03G14370, OB03G22710,
OB11G16560, OB03G35630, OB10G26120, OB03G19030, OB03G16270, OB01G16020, OB02G25660, OB07G30430, OB09G16100, OB01G41920, OB01G27600, OB02G42350, OB08G30290, OB06G11860, OB04G21790, OB08G20560, OB01G25830, OB05G26580, EPlOBRG00000000791, OB06G13920, OB04G32850, OB07G31160, OB06G22740, OB0061G10010, OB12G13720,
OB02G41930, OB05G12960, OB01G50740, OB07G13140, OB01G20280, OB02G42540, OB09G16820, OB01G47650, OB01G31160, OB03G48300, OB01G40570, OB10G10910, OB09G16340, OB12G20530, OB03G31070, OB08G22510, OB03G41180, OB06G26150, OB0097G10050, OB0116G10050, OB11G11430, OB05G22080, EPlOBRG00000002047, OB03G33160, OB08G26500,
OB07G15750, OB10G12280, OB07G24030, OB09G11730, OB12G22370, OB07G28280, OB07G11920, EPlOBRG00000000538, OB05G17930, OB01G47170, OB01G25780, EPlOBRG00000002061, OB12G15830, OB02G30450, OB09G20400, OB06G28210, OB10G25550, OB09G18950, OB03G27990, EPlOBRG00000002048, OB06G34300, EPlOBRG00000001802, OB09G11590, OB07G14000, OB12G10030,
OB06G25600, OB06G32550, OB09G21480, OB05G16470, OB08G15750, OB09G16050, EPlOBRG00000002060, OB04G12270, OB09G27040, OB08G22760, OB08G28690, OB03G22280, OB07G16430, OB01G50890, OB01G50880, OB09G22900, OB09G22920, OB12G15870, OB02G17350, OB12G14260, OB03G33840, OB05G23260, OB01G22480, OB04G36360, OB08G10410,
OB04G22610, OB04G30210, OB11G20600, OB01G47160, OB01G41160, OB06G19560, OB05G17910, OB08G21660, OB09G14810, EPlOBRG00000001902, OB07G32270, OB03G14760, OB06G35690, OB04G37280, OB0044G10200, OB02G23180, OB10G13080, OB03G43460, OB06G19540, OB02G20770, OB01G22980, OB02G24110, OB01G53690, OB02G32250, OB01G18200,
OB06G19360, OB12G22810, OB05G12940, OB01G42210, OB11G21750, OB06G11760, OB07G13780, OB07G20250, OB01G29720
